NAD(+) biosynthesis in Burkholderia dolosa

Class: Cofactor biosynthesis. Proteins placed by automatic annotation (unreviewed entries).

Sub-pathway: iminoaspartate from L-aspartate (dehydrogenase route)
Step 1 of 1: aspartate dehydrogenase (EC 1.4.1.21). Genes: nadX (I6K02_25310, A0A892ID60)
  L-aspartate + NAD(+) + H2O = oxaloacetate + NH4(+) + NADH + H(+) [RHEA:11788]
  L-aspartate + NADP(+) + H2O = oxaloacetate + NH4(+) + NADPH + H(+) [RHEA:11784]

Sub-pathway: iminoaspartate from L-aspartate (oxidase route)
Step 1 of 1: L-aspartate oxidase (EC 1.4.3.16). Genes: nadB (I6K02_03020, A0A892IAG8)
  L-aspartate + O2 = iminosuccinate + H2O2 [RHEA:25876]

Sub-pathway: nicotinate D-ribonucleotide from nicotinate
Step 1 of 1: nicotinate phosphoribosyltransferase (EC 6.3.4.21). Genes: pncB (I6K02_11465, A0A892I3Y1)
  5-phospho-alpha-D-ribose 1-diphosphate + nicotinate + ATP + H2O = nicotinate beta-D-ribonucleotide + ADP + phosphate + diphosphate [RHEA:36163]

Sub-pathway: quinolinate from L-kynurenine
Step 2 of 3: kynureninase (EC 3.7.1.3). Genes: kynU (I6K02_03380, A0A892IBS7)
  3-hydroxy-L-kynurenine + H2O = 3-hydroxyanthranilate + L-alanine + H(+) [RHEA:25143]
  L-kynurenine + H2O = anthranilate + L-alanine + H(+) [RHEA:16813]

Sub-pathway: quinolinate from iminoaspartate
Step 1 of 1: quinolinate synthase (EC 2.5.1.72). Genes: nadA (I6K02_03030, A0A892I8X0)
  iminosuccinate + dihydroxyacetone phosphate = quinolinate + phosphate + 2 H2O + H(+) [RHEA:25888]

Sub-pathway: nicotinate D-ribonucleotide from quinolinate
Step 1 of 1: nicotinate-nucleotide diphosphorylase (carboxylating) (EC 2.4.2.19). Genes: I6K02_03025 (A0A892IC65)
  nicotinate beta-D-ribonucleotide + CO2 + diphosphate = quinolinate + 5-phospho-alpha-D-ribose 1-diphosphate + 2 H(+) [RHEA:12733]

Sub-pathway: deamido-NAD(+) from nicotinate D-ribonucleotide
Step 1 of 1: nicotinate-nucleotide adenylyltransferase (EC 2.7.7.18). Genes: nadD (I6K02_01830, A0A892I6V8)
  nicotinate beta-D-ribonucleotide + ATP + H(+) = deamido-NAD(+) + diphosphate [RHEA:22860]

Sub-pathway: NAD(+) from deamido-NAD(+) (L-Gln route)
Step 1 of 1: NAD(+) synthase (glutamine-hydrolyzing) (EC 6.3.5.1). Genes: nadE (I6K02_02540, A0A892I4W5)
  deamido-NAD(+) + L-glutamine + ATP + H2O = L-glutamate + AMP + diphosphate + NAD(+) + H(+) [RHEA:24384]

Sub-pathway: NAD(+) from deamido-NAD(+) (ammonia route)
Step 1 of 1: NAD(+) synthase (EC 6.3.1.5). Genes: nadE (I6K02_23145, A0A892IF26)
  deamido-NAD(+) + NH4(+) + ATP = AMP + diphosphate + NAD(+) + H(+) [RHEA:21188]
